# Fatty acid degradation - Hippoglossus hippoglossus (Atlantic halibut)
KEGG pathway hhip00071
Organism: Hippoglossus hippoglossus (Atlantic halibut) (Eukaryotes > Animals > Fishes > other Teleostei)
Derived from the reference map by orthology, which does not show that the pathway is active here.
Class: Metabolism > Lipid metabolism

## beta-Oxidation (module M00087, complete in this genome)
Step 1: Palmitoyl-CoA => trans-Hexadec-2-enoyl-CoA. Palmitoyl-CoA + FAD <=> trans-Hexadec-2-enoyl-CoA + FADH2 (R01279, EC 1.3.3.6, 1.3.8.7, 1.3.8.8, 1.3.8.9). Catalysed by acyl-CoA oxidase: acox3 (117752100), acox1 (117752235); acyl-CoA dehydrogenase: acadm (117778814); long-chain-acyl-CoA dehydrogenase: acadl (117777854); very long chain acyl-CoA dehydrogenase: acadvl (117752053).
Step 2: trans-Hexadec-2-enoyl-CoA <=> (S)-3-Hydroxyhexadecanoyl-CoA. (S)-3-Hydroxyhexadecanoyl-CoA <=> trans-Hexadec-2-enoyl-CoA + H2O (R04738, EC 4.2.1.17). Catalysed by enoyl-CoA hydratase: echs1 (117775955); enoyl-CoA hydratase / 3-hydroxyacyl-CoA dehydrogenase / 3,2-trans-enoyl-CoA isomerase: ehhadh (117755359); enoyl-CoA hydratase / long-chain 3-hydroxyacyl-CoA dehydrogenase: hadhab (117756355).
Step 3: (S)-3-Hydroxyhexadecanoyl-CoA <=> 3-Oxopalmitoyl-CoA. (S)-3-Hydroxyhexadecanoyl-CoA + NAD+ <=> 3-Oxopalmitoyl-CoA + NADH + H+ (R04737, EC 1.1.1.211, 1.1.1.35). Catalysed by 3-hydroxyacyl-CoA dehydrogenase: hadh (117768789); enoyl-CoA hydratase / 3-hydroxyacyl-CoA dehydrogenase / 3,2-trans-enoyl-CoA isomerase: ehhadh; enoyl-CoA hydratase / long-chain 3-hydroxyacyl-CoA dehydrogenase: hadhab.
Step 4: 3-Oxopalmitoyl-CoA <=> Tetradecanoyl-CoA + Acetyl-CoA. Tetradecanoyl-CoA + Acetyl-CoA <=> CoA + 3-Oxopalmitoyl-CoA (R03991, EC 2.3.1.16). Catalysed by acetyl-CoA acyltransferase 2: acaa2 (117768157); acetyl-CoA acyltransferase: hadhb (117758687); acetyl-CoA acyltransferase 1: acaa1 (117764182).
Step 5: Tetradecanoyl-CoA => trans-Tetradec-2-enoyl-CoA. Tetradecanoyl-CoA + FAD <=> trans-Tetradec-2-enoyl-CoA + FADH2 (R03990, EC 1.3.3.6, 1.3.8.7, 1.3.8.8, 1.3.8.9). Catalysed by acyl-CoA oxidase: acox3, acox1; acyl-CoA dehydrogenase: acadm; long-chain-acyl-CoA dehydrogenase: acadl; very long chain acyl-CoA dehydrogenase: acadvl.
Step 6: trans-Tetradec-2-enoyl-CoA <=> (S)-3-Hydroxytetradecanoyl-CoA. (S)-3-Hydroxytetradecanoyl-CoA <=> trans-Tetradec-2-enoyl-CoA + H2O (R04740, EC 4.2.1.17). Catalysed by enoyl-CoA hydratase: echs1; enoyl-CoA hydratase / 3-hydroxyacyl-CoA dehydrogenase / 3,2-trans-enoyl-CoA isomerase: ehhadh; enoyl-CoA hydratase / long-chain 3-hydroxyacyl-CoA dehydrogenase: hadhab.
Step 7: (S)-3-Hydroxytetradecanoyl-CoA <=> 3-Oxotetradecanoyl-CoA. (S)-3-Hydroxytetradecanoyl-CoA + NAD+ <=> 3-Oxotetradecanoyl-CoA + NADH (R04739, EC 1.1.1.211, 1.1.1.35). Catalysed by 3-hydroxyacyl-CoA dehydrogenase: hadh; enoyl-CoA hydratase / 3-hydroxyacyl-CoA dehydrogenase / 3,2-trans-enoyl-CoA isomerase: ehhadh; enoyl-CoA hydratase / long-chain 3-hydroxyacyl-CoA dehydrogenase: hadhab.
Step 8: 3-Oxotetradecanoyl-CoA <=> Lauroyl-CoA + Acetyl-CoA. Lauroyl-CoA + Acetyl-CoA <=> CoA + 3-Oxotetradecanoyl-CoA (R03858, EC 2.3.1.16). Catalysed by acetyl-CoA acyltransferase 2: acaa2; acetyl-CoA acyltransferase: hadhb; acetyl-CoA acyltransferase 1: acaa1.
Step 9: Lauroyl-CoA => 2-trans-Dodecenoyl-CoA. Lauroyl-CoA + FAD <=> 2-trans-Dodecenoyl-CoA + FADH2 (R03857, EC 1.3.3.6, 1.3.8.7, 1.3.8.8). Catalysed by acyl-CoA oxidase: acox3, acox1; acyl-CoA dehydrogenase: acadm; long-chain-acyl-CoA dehydrogenase: acadl.
Step 10: 2-trans-Dodecenoyl-CoA <=> (S)-3-Hydroxydodecanoyl-CoA. (S)-3-Hydroxydodecanoyl-CoA <=> 2-trans-Dodecenoyl-CoA + H2O (R04170, EC 4.2.1.17). Catalysed by enoyl-CoA hydratase: echs1; enoyl-CoA hydratase / 3-hydroxyacyl-CoA dehydrogenase / 3,2-trans-enoyl-CoA isomerase: ehhadh; enoyl-CoA hydratase / long-chain 3-hydroxyacyl-CoA dehydrogenase: hadhab.
Step 11: (S)-3-Hydroxydodecanoyl-CoA <=> 3-Oxododecanoyl-CoA. (S)-3-Hydroxydodecanoyl-CoA + NAD+ <=> 3-Oxododecanoyl-CoA + NADH + H+ (R04741, EC 1.1.1.211, 1.1.1.35). Catalysed by 3-hydroxyacyl-CoA dehydrogenase: hadh; enoyl-CoA hydratase / 3-hydroxyacyl-CoA dehydrogenase / 3,2-trans-enoyl-CoA isomerase: ehhadh; enoyl-CoA hydratase / long-chain 3-hydroxyacyl-CoA dehydrogenase: hadhab.
Step 12: 3-Oxododecanoyl-CoA <=> Decanoyl-CoA + Acetyl-CoA. Decanoyl-CoA + Acetyl-CoA <=> CoA + 3-Oxododecanoyl-CoA (R04742, EC 2.3.1.16). Catalysed by acetyl-CoA acyltransferase 2: acaa2; acetyl-CoA acyltransferase: hadhb; acetyl-CoA acyltransferase 1: acaa1.
Step 13: Decanoyl-CoA => trans-Dec-2-enoyl-CoA. Decanoyl-CoA + FAD <=> trans-Dec-2-enoyl-CoA + FADH2 (R04754, EC 1.3.3.6, 1.3.8.7, 1.3.8.8). Catalysed by acyl-CoA oxidase: acox3, acox1; acyl-CoA dehydrogenase: acadm; long-chain-acyl-CoA dehydrogenase: acadl.
Step 14: trans-Dec-2-enoyl-CoA <=> (S)-Hydroxydecanoyl-CoA. (S)-Hydroxydecanoyl-CoA <=> trans-Dec-2-enoyl-CoA + H2O (R04744, EC 4.2.1.17). Catalysed by enoyl-CoA hydratase: echs1; enoyl-CoA hydratase / 3-hydroxyacyl-CoA dehydrogenase / 3,2-trans-enoyl-CoA isomerase: ehhadh; enoyl-CoA hydratase / long-chain 3-hydroxyacyl-CoA dehydrogenase: hadhab.
Step 15: (S)-Hydroxydecanoyl-CoA <=> 3-Oxodecanoyl-CoA. (S)-Hydroxydecanoyl-CoA + NAD+ <=> 3-Oxodecanoyl-CoA + NADH + H+ (R04743, EC 1.1.1.211, 1.1.1.35). Catalysed by 3-hydroxyacyl-CoA dehydrogenase: hadh; enoyl-CoA hydratase / 3-hydroxyacyl-CoA dehydrogenase / 3,2-trans-enoyl-CoA isomerase: ehhadh; enoyl-CoA hydratase / long-chain 3-hydroxyacyl-CoA dehydrogenase: hadhab.
Step 16: 3-Oxodecanoyl-CoA <=> Octanoyl-CoA + Acetyl-CoA. Octanoyl-CoA + Acetyl-CoA <=> CoA + 3-Oxodecanoyl-CoA (R03778, EC 2.3.1.16). Catalysed by acetyl-CoA acyltransferase 2: acaa2; acetyl-CoA acyltransferase: hadhb; acetyl-CoA acyltransferase 1: acaa1.
Step 17: Octanoyl-CoA => trans-Oct-2-enoyl-CoA. Octanoyl-CoA + FAD <=> trans-Oct-2-enoyl-CoA + FADH2 (R03777, EC 1.3.3.6, 1.3.8.7, 1.3.8.8). Catalysed by acyl-CoA oxidase: acox3, acox1; acyl-CoA dehydrogenase: acadm; long-chain-acyl-CoA dehydrogenase: acadl.
Step 18: trans-Oct-2-enoyl-CoA <=> (S)-3-Hydroxyoctanoyl-CoA. (S)-3-Hydroxyoctanoyl-CoA <=> trans-Oct-2-enoyl-CoA + H2O (R04746, EC 4.2.1.17). Catalysed by enoyl-CoA hydratase: echs1; enoyl-CoA hydratase / 3-hydroxyacyl-CoA dehydrogenase / 3,2-trans-enoyl-CoA isomerase: ehhadh; enoyl-CoA hydratase / long-chain 3-hydroxyacyl-CoA dehydrogenase: hadhab.
Step 19: (S)-3-Hydroxyoctanoyl-CoA <=> 3-Oxooctanoyl-CoA. (S)-3-Hydroxyoctanoyl-CoA + NAD+ <=> 3-Oxooctanoyl-CoA + NADH + H+ (R04745, EC 1.1.1.211, 1.1.1.35). Catalysed by 3-hydroxyacyl-CoA dehydrogenase: hadh; enoyl-CoA hydratase / 3-hydroxyacyl-CoA dehydrogenase / 3,2-trans-enoyl-CoA isomerase: ehhadh; enoyl-CoA hydratase / long-chain 3-hydroxyacyl-CoA dehydrogenase: hadhab.
Step 20: 3-Oxooctanoyl-CoA <=> Hexanoyl-CoA + Acetyl-CoA. Hexanoyl-CoA + Acetyl-CoA <=> CoA + 3-Oxooctanoyl-CoA (R04747, EC 2.3.1.16). Catalysed by acetyl-CoA acyltransferase 2: acaa2; acetyl-CoA acyltransferase: hadhb; acetyl-CoA acyltransferase 1: acaa1.
Step 21: Hexanoyl-CoA => trans-Hex-2-enoyl-CoA. Hexanoyl-CoA + FAD <=> trans-Hex-2-enoyl-CoA + FADH2 (R04751, EC 1.3.3.6, 1.3.8.1, 1.3.8.5, 1.3.8.7, 1.3.8.8). Catalysed by acyl-CoA oxidase: acox3, acox1; butyryl-CoA dehydrogenase: acads (117771921); acyl-CoA dehydrogenase: acadm; long-chain-acyl-CoA dehydrogenase: acadl; short-chain 2-methylacyl-CoA dehydrogenase: acadsb (117753123).
Step 22: trans-Hex-2-enoyl-CoA <=> (S)-Hydroxyhexanoyl-CoA. (S)-Hydroxyhexanoyl-CoA <=> trans-Hex-2-enoyl-CoA + H2O (R04749, EC 4.2.1.17). Catalysed by enoyl-CoA hydratase: echs1; enoyl-CoA hydratase / 3-hydroxyacyl-CoA dehydrogenase / 3,2-trans-enoyl-CoA isomerase: ehhadh; enoyl-CoA hydratase / long-chain 3-hydroxyacyl-CoA dehydrogenase: hadhab.
Step 23: (S)-Hydroxyhexanoyl-CoA <=> 3-Oxohexanoyl-CoA. (S)-Hydroxyhexanoyl-CoA + NAD+ <=> 3-Oxohexanoyl-CoA + NADH + H+ (R04748, EC 1.1.1.211, 1.1.1.35). Catalysed by 3-hydroxyacyl-CoA dehydrogenase: hadh; enoyl-CoA hydratase / 3-hydroxyacyl-CoA dehydrogenase / 3,2-trans-enoyl-CoA isomerase: ehhadh; enoyl-CoA hydratase / long-chain 3-hydroxyacyl-CoA dehydrogenase: hadhab.
Step 24: 3-Oxohexanoyl-CoA <=> Butanoyl-CoA + Acetyl-CoA. Acetyl-CoA + Butanoyl-CoA <=> CoA + 3-Oxohexanoyl-CoA (R01177, EC 2.3.1.16, 2.3.1.9). Catalysed by acetyl-CoA C-acetyltransferase: acat2 (117758115), acat1 (117774364); acetyl-CoA acyltransferase 2: acaa2; acetyl-CoA acyltransferase: hadhb; acetyl-CoA acyltransferase 1: acaa1.
Step 25: Butanoyl-CoA => Crotonoyl-CoA. Butanoyl-CoA + FAD <=> FADH2 + Crotonoyl-CoA (R01175, EC 1.3.3.6, 1.3.8.1, 1.3.8.7). Catalysed by acyl-CoA oxidase: acox3, acox1; butyryl-CoA dehydrogenase: acads; acyl-CoA dehydrogenase: acadm; short-chain 2-methylacyl-CoA dehydrogenase: acadsb.
Step 26: Crotonoyl-CoA <=> (S)-3-Hydroxybutanoyl-CoA. (S)-3-Hydroxybutanoyl-CoA <=> Crotonoyl-CoA + H2O (R03026, EC 4.2.1.17). Catalysed by enoyl-CoA hydratase: echs1; enoyl-CoA hydratase / 3-hydroxyacyl-CoA dehydrogenase / 3,2-trans-enoyl-CoA isomerase: ehhadh; enoyl-CoA hydratase / long-chain 3-hydroxyacyl-CoA dehydrogenase: hadhab.
Step 27: (S)-3-Hydroxybutanoyl-CoA <=> Acetoacetyl-CoA. (S)-3-Hydroxybutanoyl-CoA + NAD+ <=> Acetoacetyl-CoA + NADH + H+ (R01975, EC 1.1.1.35). Catalysed by 3-hydroxyacyl-CoA dehydrogenase: hadh; enoyl-CoA hydratase / 3-hydroxyacyl-CoA dehydrogenase / 3,2-trans-enoyl-CoA isomerase: ehhadh.
Step 28: Acetoacetyl-CoA <=> Acetyl-CoA. 2 Acetyl-CoA <=> CoA + Acetoacetyl-CoA (R00238, EC 2.3.1.16, 2.3.1.9). Catalysed by acetyl-CoA C-acetyltransferase: acat2, acat1; acetyl-CoA acyltransferase 2: acaa2; acetyl-CoA acyltransferase: hadhb; acetyl-CoA acyltransferase 1: acaa1.

## Further reactions
Hexadecanoic acid <=> Palmitoyl-CoA. ATP + Hexadecanoic acid + CoA <=> AMP + Palmitoyl-CoA + Diphosphate (R01280, EC 6.2.1.3). Catalysed by long-chain-fatty-acid---CoA ligase: acsl5 (117753162), acsl1a (117766160), acsl2 (117768584), 117768944, acsl4a (117769084), acsl3a (117773454), acsl6 (117773986), acsl3b (117778293); long-chain-fatty-acid---CoA ligase: acsbg2 (117760247), 117767293.
L-Palmitoylcarnitine => Palmitoyl-CoA. Palmitoyl-CoA + L-Carnitine <=> CoA + L-Palmitoylcarnitine (R01923, EC 2.3.1.21). Catalysed by carnitine O-palmitoyltransferase 1, liver isoform: 117753323, cpt1b (117763159), cpt1ab (117763792), cpt1cb (117766167); carnitine O-palmitoyltransferase 2: 117759687, 117759692.
Glutaryl-CoA => Crotonoyl-CoA. Glutaryl-CoA + FAD <=> FADH2 + Crotonoyl-CoA + CO2 (R02487, EC 1.3.8.6). Catalysed by glutaryl-CoA dehydrogenase: gcdha (117752078), 117765842.
cis,cis-3,6-Dodecadienoyl-CoA <=> trans,cis-Lauro-2,6-dienoyl-CoA (R04756, EC 5.3.3.8). Catalysed by enoyl-CoA hydratase / 3-hydroxyacyl-CoA dehydrogenase / 3,2-trans-enoyl-CoA isomerase: ehhadh; Delta3-Delta2-enoyl-CoA isomerase: eci1 (117766365).
Primary alcohol <=> Aldehyde. Primary alcohol + NAD+ <=> Aldehyde + NADH + H+ (R00623, EC 1.1.1.1). Catalysed by S-(hydroxymethyl)glutathione dehydrogenase / alcohol dehydrogenase: 117756627, 117756629, 117769505, 117769545.
Aldehyde <=> Fatty acid. Aldehyde + NAD+ + H2O <=> Fatty acid + NADH + H+ (R00631, EC 1.2.1.3). Catalysed by aldehyde dehydrogenase (NAD+): aldh16a1 (117766166), 117773416, aldh3a2b (117774509), 117776925; aldehyde dehydrogenase family 9 member A1: aldh9a1a.1 (117759770), aldh9a1b (117778156); aldehyde dehydrogenase family 7 member A1: aldh7a1 (117760379).
Fatty acid => omega-Hydroxy fatty acid. Fatty acid + Oxygen + [Reduced NADPH---hemoprotein reductase] <=> omega-Hydroxy fatty acid + [Oxidized NADPH---hemoprotein reductase] + H2O (R01348, EC 1.14.14.80). Catalysed by long-chain fatty acid omega-monooxygenase: cyp2u1 (117767306).

## Compounds on the reference map, across all species
CoA; Acetyl-CoA; Aldehyde; Butanoyl-CoA; Palmitoyl-CoA; Fatty acid; Primary alcohol; Acyl-carrier protein; Hexadecanoic acid; Acetoacetyl-CoA; Reduced rubredoxin; Oxidized rubredoxin; Glutarate; Hexadecanal; Glutaryl-CoA; Long-chain fatty acid; 1-Hexadecanol; Crotonoyl-CoA; (S)-3-Hydroxybutanoyl-CoA; Alkane; Lauroyl-CoA; Octanoyl-CoA; Tetradecanoyl-CoA; L-Palmitoylcarnitine; 2-trans-Dodecenoyl-CoA; omega-Hydroxy fatty acid; (R)-3-Hydroxybutanoyl-CoA; alpha-Hydroxy fatty acid; (S)-3-Hydroxyhexadecanoyl-CoA; 3-Oxopalmitoyl-CoA; (S)-3-Hydroxytetradecanoyl-CoA; 3-Oxotetradecanoyl-CoA; (S)-3-Hydroxydodecanoyl-CoA; 3-Oxododecanoyl-CoA; (S)-Hydroxydecanoyl-CoA; 3-Oxodecanoyl-CoA; (S)-3-Hydroxyoctanoyl-CoA; 3-Oxooctanoyl-CoA; (S)-Hydroxyhexanoyl-CoA; 3-Oxohexanoyl-CoA; Hexanoyl-CoA; trans-Hex-2-enoyl-CoA; trans-Hexadec-2-enoyl-CoA; trans-Tetradec-2-enoyl-CoA; Decanoyl-CoA; trans-Dec-2-enoyl-CoA; trans-Oct-2-enoyl-CoA; trans,cis-Lauro-2,6-dienoyl-CoA; cis,cis-3,6-Dodecadienoyl-CoA; Long-chain acyl-[acyl-carrier protein]

## Modules complete in this genome
beta-Oxidation, acyl-CoA synthesis (M00086)
beta-Oxidation (M00087)

## Related pathways
Citrate cycle (TCA cycle); Fatty acid biosynthesis; Fatty acid elongation; Glycerolipid metabolism; Glyoxylate and dicarboxylate metabolism; Butanoate metabolism
